Aminoacyl-tRNA biosynthesis - Candidatus Formimonas warabiya
KEGG pathway fwa00970
Organism: Candidatus Formimonas warabiya (Prokaryotes > Bacteria > Clostridia > Formimonas)
Projected from a reference pathway through KEGG orthologs, so not all of it need apply to this organism.
Class: Genetic Information Processing > Translation

## Reactions
- L-Asparaginyl-tRNA(Asn) => L-Aspartyl-tRNA(Asn). L-Asparaginyl-tRNA(Asn) + L-Glutamate + Orthophosphate + ADP <=> L-Aspartyl-tRNA(Asn) + L-Glutamine + ATP + H2O (R04212, EC 6.3.5.6). Catalysed by aspartyl-tRNA(Asn)/glutamyl-tRNA(Gln) amidotransferase subunit A: gatA (DCMF_00365).
- L-Glutamate => L-Glutamyl-tRNA(Gln). ATP + L-Glutamate + tRNA(Gln) <=> AMP + Diphosphate + L-Glutamyl-tRNA(Gln) (R03651, EC 6.1.1.24). Catalysed by nondiscriminating glutamyl-tRNA synthetase: DCMF_22150.
- Glutaminyl-tRNA => L-Glutamyl-tRNA(Gln). Glutaminyl-tRNA + L-Glutamate + Orthophosphate + ADP <=> L-Glutamyl-tRNA(Gln) + L-Glutamine + ATP + H2O (R03905, EC 6.3.5.7). Catalysed by aspartyl-tRNA(Asn)/glutamyl-tRNA(Gln) amidotransferase subunit A: gatA.
- L-Glutamate => L-Glutamyl-tRNA(Glu). tRNA(Glu) + L-Glutamate + ATP <=> L-Glutamyl-tRNA(Glu) + Diphosphate + AMP (R05578, EC 6.1.1.17, 6.1.1.24). Catalysed by glutamyl-tRNA synthetase: DCMF_16465; nondiscriminating glutamyl-tRNA synthetase: DCMF_22150.

## Other genes on the map
- DCMF_02600: tRNA-Ala [K14218]
- DCMF_03280: tRNA-Ala [K14218]
- DCMF_07855: tRNA-Ala [K14218]
- DCMF_12370: tRNA-Ala [K14218]
- DCMF_21990: tRNA-Ala [K14218]
- DCMF_05780: tRNA-Arg [K14219]
- DCMF_12830: tRNA-Arg [K14219]
- DCMF_18095: tRNA-Arg [K14219]
- DCMF_18110: tRNA-Arg [K14219]
- DCMF_18115: tRNA-Arg [K14219]
- DCMF_22005: tRNA-Asn [K14220]
- DCMF_25465: tRNA-Asn [K14220]
- DCMF_02900: tRNA-Asp [K14221]
- DCMF_16860: tRNA-Asp [K14221]
- DCMF_02925: tRNA-Cys [K14222]
- DCMF_05895: tRNA-Gln [K14223]
- DCMF_12820: tRNA-Gln [K14223]
- DCMF_16470: tRNA-Glu [K14224]
- DCMF_16870: tRNA-Glu [K14224]
- DCMF_21620: tRNA-Glu [K14224]
- DCMF_02910: tRNA-Gly [K14225]
- DCMF_12630: tRNA-Gly [K14225]
- DCMF_12835: tRNA-Gly [K14225]
- DCMF_16855: tRNA-Gly [K14225]
- DCMF_12825: tRNA-His [K14226]
- DCMF_03275: tRNA-Ile [K14227]
- DCMF_21985: tRNA-Ile [K14227]
- DCMF_02275: tRNA-Leu [K14228]
- DCMF_02335: tRNA-Leu [K14228]
- DCMF_02930: tRNA-Leu [K14228]
- DCMF_06425: tRNA-Leu [K14228]
- DCMF_12635: tRNA-Leu [K14228]
- DCMF_12815: tRNA-Lys [K14229]
- DCMF_16875: tRNA-Lys [K14229]
- DCMF_21615: tRNA-Met [K14230]
- DCMF_22205: tRNA-Met [K14230]
- DCMF_22215: tRNA-Met [K14230]
- DCMF_25470: tRNA-Met [K14230]
- DCMF_02905: tRNA-Phe [K14231]
- DCMF_01730: tRNA-Pro [K14232]
- DCMF_04380: tRNA-Pro [K14232]
- DCMF_05890: tRNA-Pro [K14232]
- DCMF_18100: tRNA-Ser [K14233]
- DCMF_18105: tRNA-Ser [K14233]
- DCMF_18135: tRNA-Ser [K14233]
- DCMF_18205: tRNA-Ser [K14233]
- DCMF_07845: tRNA-Thr [K14234]
- DCMF_22195: tRNA-Thr [K14234]
- DCMF_22210: tRNA-Thr [K14234]
- DCMF_05550: tRNA-Trp [K14235]
- DCMF_22200: tRNA-Tyr [K14236]
- DCMF_02745: tRNA-Val [K14237]
- DCMF_02895: tRNA-Val [K14237]
- DCMF_03080: tRNA-Val [K14237]
- DCMF_16865: tRNA-Val [K14237]
- DCMF_00370: aspartyl/glutamyl-tRNA amidotransferase subunit
- DCMF_00360: asparaginyl/glutamyl-tRNA amidotransferase subunit
